1931275.8 (emmamglass/ProbioticsAndWomensHealth): Folate biosynthesis
Organism: Neisseria dumasiana
17 reactions and 15 genes.
The model file names no subsystems; reactions are grouped by the subsystem or pathway that their identifiers have in BiGG, VMH, KEGG or MetaCyc, so a group may be only a fragment of its pathway.
Identifiers like fva:FV113G1_34140 are KEGG genes, often of other species, which seem to stand in for this genome's matching genes.

1. Gtp 8,9-Hydrolase, EC 3.5.4.16
   H2O + GTP → Formamidopyrimidine nucleoside triphosphate + H+  (cytosol)
   Genes: fva:FV113G1_34140 or nzo:SAMEA4504057_1075

2. Formamidopyrimidine Nucleoside Triphosphate Amidohydrolase, EC 3.5.4.16
   H2O + Formamidopyrimidine nucleoside triphosphate ⇌ Formate + 2,5-Diaminopyrimidine nucleoside triphosphate + H+  (cytosol)
   Genes: fva:FV113G1_34140 or nzo:SAMEA4504057_1075

3. 2,5-Diaminopyrimidine Nucleoside Triphosphate Mutase, EC 3.5.4.16
   2,5-Diaminopyrimidine nucleoside triphosphate ⇌ 2,5-Diamino-6-(5'-triphosphoryl-3',4'-trihydroxy-2'-oxopentyl)- amino-4-oxopyrimidine  (cytosol)
   Genes: fva:FV113G1_34140 or nzo:SAMEA4504057_1075

4. 2-Amino-4-Hydroxy-6-(Erythro-1,2,3-Trihydroxypropyl) Dihydropteridine Triphosphate Hydrolase, EC 3.5.4.16
   2,5-Diamino-6-(5'-triphosphoryl-3',4'-trihydroxy-2'-oxopentyl)- amino-4-oxopyrimidine → 7,8-Dihydroneopterin 3'-triphosphate + H2O  (cytosol)
   Genes: fva:FV113G1_34140 or nzo:SAMEA4504057_1075

5. 2-Amino-4-Hydroxy-6-(Erythro-1,2,3-Trihydroxypropyl) Dihydropteridine Triphosphate Phosphohydrolase (Alkaline Optimum), EC 3.1.3.1
   3 H2O + 7,8-Dihydroneopterin 3'-triphosphate → Dihydroneopterin + 3 Phosphate + 2 H+  (cytosol)
   Genes: laqu:R2C4_07005

6. Dihydroneopterin Aldolase, EC 4.1.2.25
   Dihydroneopterin ⇌ Glycolaldehyde + 6-hydroxymethyl dihydropterin  (cytosol)
   Genes: nzo:SAMEA4504057_1865

7. 2-Amino-4-hydroxy-6-hydroxymethyl-7,8-dihydropteridine:4-, EC 2.5.1.15
   6-hydroxymethyl dihydropterin + ABEE ⇌ H2O + Dihydropteroate  (cytosol)
   Genes: nzo:SAMEA4504057_1502

8. 7,8-dihydrofolate synthetase, EC 6.3.2.12, 6.3.2.17
   ATP + L-Glutamate + Dihydropteroate → ADP + Phosphate + H+ + Dihydrofolate  (cytosol)
   Genes: nzo:SAMEA4504057_1628 or koa:H3L93_08340

9. 2-amino-4-hydroxy-6-hydroxymethyldihydropteridine diphosphokinase, EC 2.7.6.3
   ATP + 6-hydroxymethyl dihydropterin ⇌ AMP + 2 H+ + 2-Amino-4-hydroxy-6-hydroxymethyl-7-8-dihydropteridinediphosphate  (cytosol)
   Genes: nzo:SAMEA4504057_1262

10. (2-amino-4-hydroxy-7,8-dihydropteridin-6-yl)methyl-diphosphate:4-aminobenzoate 2-amino-4-hydroxydihydropteridine-6-methenyltransferase, EC 2.5.1.15
   ABEE + 2-Amino-4-hydroxy-6-hydroxymethyl-7-8-dihydropteridinediphosphate → Dihydropteroate + PPi  (cytosol)
   Genes: nzo:SAMEA4504057_1502

11. 2-Amino-4-Hydroxy-6-(Erythro-1,2,3-Trihydroxypropyl) Dihydropteridine Triphosphate Lyase, EC 4.2.3.12
   7,8-Dihydroneopterin 3'-triphosphate ⇌ 6-Pyruvoyltetrahydropterin + Triphosphate  (cytosol)
   Genes: nwe:SAMEA3174300_1290

12. 7,8-Dihydroneopterin 3'-Triphosphate Acetaldehyde-Lyase (6-Carboxy-5,6,7,8-Tetrahydropterin And Triphosphate-Forming), EC 4.1.2.50
   H2O + 7,8-Dihydroneopterin 3'-triphosphate ⇌ 2-amino-4-oxo-3,4,5,6,7,8-hexahydropteridine-6-carboxylate + H+ + Acetaldehyde + Triphosphate  (cytosol)
   Genes: nwe:SAMEA3174300_1290

13. Dihydroneopterin triphosphate pyrophosphatase, EC 3.6.1.-, 3.6.1.67
   H2O + 7,8-Dihydroneopterin 3'-triphosphate → Dihydroneopterin phosphate + PPi + H+  (cytosol)
   Genes: nzo:SAMEA4504057_1119

14. Aminodeoxychorismate Synthase, EC 2.6.1.85
   L-Glutamine + Chorismate ⇌ ADC + L-Glutamate  (cytosol)
   Genes: rha:RHA1_ro06665 or nzo:SAMEA4504057_0594 or roa:Pd630_LPD03332

15. Aminodeoxychorismate Lyase, EC 4.1.3.38
   ADC → Pyruvate + H+ + ABEE  (cytosol)
   Genes: nzo:SAMEA4504057_0594

16. Molybdenum Cofactor Biosynthesis Protein 1, EC 4.1.99.18
   H2O + GTP → 8-amino-2,12,12-trihydroxy-4,4a,5a,6,9,10,11,11a,12,12a-decahydro-[1,3,2]dioxaphosphinino[4',5':5,6]pyrano[3,2-g]pteridine 2-oxide + PPi + H+  (cytosol)
   Genes: nzo:SAMEA4504057_1472

17. 7-carboxy-7-carbaguanine:ammonia ligase (ADP-forming), EC 6.3.4.20
   2-amino-4-oxo-4,7-dihydro-3H-pyrrolo[2,3-d]pyrimidine-5-carboxylate + ATP + NH3 → 7-Cyano-7-deazaguanine + H2O + ADP + Phosphate + H+  (cytosol)
   Genes: nzo:SAMEA4504057_0890

Genes: fva:FV113G1_34140, nzo:SAMEA4504057_1075, laqu:R2C4_07005, rha:RHA1_ro06665, nzo:SAMEA4504057_0594, roa:Pd630_LPD03332, nwe:SAMEA3174300_1290, nzo:SAMEA4504057_1502, nzo:SAMEA4504057_1262, nzo:SAMEA4504057_1865, nzo:SAMEA4504057_1472, nzo:SAMEA4504057_1119, nzo:SAMEA4504057_1628, koa:H3L93_08340, nzo:SAMEA4504057_0890